Glutathione metabolism in Candidatus Rhodobacter oscarellae

Class: Sulfur metabolism. Proteins placed by automatic annotation (unreviewed entries).

Member: gamma-glutamyltransferase (EC 2.3.2.2); glutathione gamma-glutamate hydrolase (EC 3.4.19.13). Genes: AIOL_004755 (A0A0J9EAF3)
  an N-terminal (5-L-glutamyl)-[peptide] + an alpha-amino acid = 5-L-glutamyl amino acid + an N-terminal L-alpha-aminoacyl-[peptide] [RHEA:23904]
  an S-substituted glutathione + H2O = an S-substituted L-cysteinylglycine + L-glutamate [RHEA:59468]
  glutathione + H2O = L-cysteinylglycine + L-glutamate [RHEA:28807]
